AMP biosynthesis via de novo pathway in Rhizorhapis suberifaciens

Class: Purine metabolism. Proteins placed by automatic annotation (unreviewed entries).

Sub-pathway: AMP from IMP
Step 1 of 2: adenylosuccinate synthase (EC 6.3.4.4). Genes: purA (HNQ99_000587, A0A840HRP4)
  IMP + L-aspartate + GTP = N(6)-(1,2-dicarboxyethyl)-AMP + GDP + phosphate + 2 H(+) [RHEA:15753]
Step 2 of 2: adenylosuccinate lyase (EC 4.3.2.2). Genes: HNQ99_002356 (A0A840HWZ0)
  (2S)-2-[5-amino-1-(5-phospho-beta-D-ribosyl)imidazole-4-carboxamido]succinate = 5-amino-1-(5-phospho-beta-D-ribosyl)imidazole-4-carboxamide + fumarate [RHEA:23920]
  N(6)-(1,2-dicarboxyethyl)-AMP = fumarate + AMP [RHEA:16853]
